Photosynthesis > calvin cycle > ribulose-1,5-bisphosphat carboxylase/oxygenase (RuBisCo) activity > RuBisCo regulation > rbcL-mRNA stability factor (MRL1)
Lactuca sativa, MapMan bin assignment (PLAZA 5.0)

Identifier: 1.2.1.3.5
Parent bin: Photosynthesis > calvin cycle > ribulose-1,5-bisphosphat carboxylase/oxygenase (RuBisCo) activity > RuBisCo regulation

Genes assigned to this bin (1):
- Lsat_1_v5_gn_4_74240
